# GPR182
Organism: Equus caballus

Ligands in cell-cell communication lists:
CCL28: listed by ConnectomeDB2025; inferred from the human pair; PMID 37554323
CXCL10: listed by ConnectomeDB2025; inferred from the human pair; PMID 33875597
CXCL12: listed by ConnectomeDB2025; inferred from the human pair; PMID 33875597
CXCL13: listed by ConnectomeDB2025; inferred from the human pair; PMID 33875597, 37554323
CXCL17: listed by ConnectomeDB2025; inferred from the human pair
CXCL9: listed by ConnectomeDB2025; inferred from the human pair; PMID 35013216
GPR15LG: listed by ConnectomeDB2025; inferred from the human pair